XMP biosynthesis via de novo pathway in Commensalibacter papalotli (ex Servin-Garciduenas et al. 2014)

Class: Purine metabolism. Proteins placed by automatic annotation (unreviewed entries).

Sub-pathway: XMP from IMP
Step 1 of 1: IMP dehydrogenase (EC 1.1.1.205). Genes: guaB (COMX_03760, W7DNH3)
  IMP + NAD(+) + H2O = XMP + NADH + H(+) [RHEA:11708]
